A KEGG organism pathway
Organism: Streptomyces flavofungini (Prokaryotes > Bacteria > Actinomycetota > Streptomyces)
Genes are placed on KEGG's reference pathway by orthology. The organism may not use every step.

Reactions:
- Cholesterol => Cholest-4-en-3-one. Cholesterol + Oxygen <=> Cholest-4-en-3-one + Hydrogen peroxide (R01459, EC 1.1.3.6). Catalysed by cholesterol oxidase: QUY26_15070, QUY26_39065.
- Cholest-4-en-3-one => Delta4-Dafachronic acid. Cholest-4-en-3-one + 6 Reduced ferredoxin + 6 H+ + 3 Oxygen <=> Delta4-Dafachronic acid + 6 Oxidized ferredoxin + 4 H2O (R11357, EC 1.14.15.29). Catalysed by cholest-4-en-3-one 26-monooxygenase: QUY26_28315.
- 3-Hydroxy-9,10-secoandrosta-1,3,5(10)-triene-9,17-dione => 3,4-Dihydroxy-9,10-secoandrosta-1,3,5(10)-triene-9,17-dione. 3-Hydroxy-9,10-secoandrosta-1,3,5(10)-triene-9,17-dione + Reduced FMN + Oxygen <=> 3,4-Dihydroxy-9,10-secoandrosta-1,3,5(10)-triene-9,17-dione + FMN + H2O (R09819, EC 1.14.14.12). Catalysed by 3-hydroxy-9,10-secoandrosta-1,3,5(10)-triene-9,17-dione monooxygenase reductase component: QUY26_22515.
- 3-Hydroxy-5,9,17-trioxo-4,5:9,10-disecoandrosta-1(10),2-dien-4-oate => 3-[(3aS,4S,7aS)-7a-Methyl-1,5-dioxo-octahydro-1H-inden-4-yl]propanoate. 3-Hydroxy-5,9,17-trioxo-4,5:9,10-disecoandrosta-1(10),2-dien-4-oate + H2O <=> 3-[(3aS,4S,7aS)-7a-Methyl-1,5-dioxo-octahydro-1H-inden-4-yl]propanoate + (2Z,4Z)-2-Hydroxyhexa-2,4-dienoate (R09883, EC 3.7.1.17). Catalysed by 4,5:9,10-diseco-3-hydroxy-5,9,17-trioxoandrosta-1(10),2-diene-4-oate hydrolase: QUY26_30060.
- 3-[(3aS,4S,7aS)-7a-Methyl-1,5-dioxo-octahydro-1H-inden-4-yl]propanoate => 3-[(3aS,4S,7aS)-7a-Methyl-1,5-dioxo-octahydro-1H-inden-4-yl]propanoyl-CoA. ATP + 3-[(3aS,4S,7aS)-7a-Methyl-1,5-dioxo-octahydro-1H-inden-4-yl]propanoate + CoA <=> AMP + Diphosphate + 3-[(3aS,4S,7aS)-7a-Methyl-1,5-dioxo-octahydro-1H-inden-4-yl]propanoyl-CoA (R10769, EC 6.2.1.41). Catalysed by HIP---CoA ligase: QUY26_22645.
- 3-[(3aS,4S,7aS)-7a-Methyl-1,5-dioxo-octahydro-1H-inden-4-yl]propanoyl-CoA <=> 3-[(3aS,4S,5R,7aS)-5-Hydroxy-7a-methyl-1-oxooctahydro-1H-inden-4-yl]propanoyl-CoA (R13475, EC 1.1.-.-). Catalysed by hydroxylacyl dehydrogenase: QUY26_06135.
- 3-[(3aS,4S,5R,7aS)-5-Hydroxy-7a-methyl-1-oxooctahydro-1H-inden-4-yl]propanoyl-CoA => (2E)-3-[(3aS,4S,5R,7aS)-5-Hydroxy-7a-methyl-1-oxooctahydro-1H-inden-4-yl]prop-2-enoyl-CoA. 3-[(3aS,4S,5R,7aS)-5-Hydroxy-7a-methyl-1-oxooctahydro-1H-inden-4-yl]propanoyl-CoA + Acceptor <=> (2E)-3-[(3aS,4S,5R,7aS)-5-Hydroxy-7a-methyl-1-oxooctahydro-1H-inden-4-yl]prop-2-enoyl-CoA + Reduced acceptor (R13476, EC 1.3.99.-). Catalysed by 5OH-HIP-CoA dehydrogenase: QUY26_22485.
- (2E)-3-[(3aS,4S,5R,7aS)-5-Hydroxy-7a-methyl-1-oxooctahydro-1H-inden-4-yl]prop-2-enoyl-CoA => 3-[(3aS,4S,5R,7aS)-5-Hydroxy-7a-methyl-1-oxooctahydro-1H-inden-4-yl]-3-hydroxypropanoyl-CoA. (2E)-3-[(3aS,4S,5R,7aS)-5-Hydroxy-7a-methyl-1-oxooctahydro-1H-inden-4-yl]prop-2-enoyl-CoA + H2O <=> 3-[(3aS,4S,5R,7aS)-5-Hydroxy-7a-methyl-1-oxooctahydro-1H-inden-4-yl]-3-hydroxypropanoyl-CoA (R13477, EC 4.2.1.-). Catalysed by enoyl-CoA hydratase: QUY26_32170.
- 3-[(3aS,4S,5R,7aS)-5-Hydroxy-7a-methyl-1-oxooctahydro-1H-inden-4-yl]-3-hydroxypropanoyl-CoA <=> 3-[(3aS,4S,5R,7aS)-5-Hydroxy-7a-methyl-1-oxooctahydro-1H-inden-4-yl]-3-oxopropanoyl-CoA (R13478). Catalysed by 3-hydroxyl acyl-CoA dehydrogenase: QUY26_06090.
- 3-[(3aS,4S,5R,7aS)-5-Hydroxy-7a-methyl-1-oxooctahydro-1H-inden-4-yl]-3-oxopropanoyl-CoA => Acetyl-CoA + (3aS,4S,5R,7aS)-5-Hydroxy-7a-methyl-1-oxooctahydro-1H-indene-4-carboxyl-CoA. 3-[(3aS,4S,5R,7aS)-5-Hydroxy-7a-methyl-1-oxooctahydro-1H-inden-4-yl]-3-oxopropanoyl-CoA + CoA <=> (3aS,4S,5R,7aS)-5-Hydroxy-7a-methyl-1-oxooctahydro-1H-indene-4-carboxyl-CoA + Acetyl-CoA (R13479, EC 2.3.1.16). Catalysed by acetyl-CoA acyltransferase: QUY26_06125, QUY26_08435, QUY26_28320, QUY26_28475.
- (3aS,4S,5R,7aS)-5-Hydroxy-7a-methyl-1-oxooctahydro-1H-indene-4-carboxyl-CoA <=> (7aS)-7a-Methyl-1,5-dioxo-2,3,5,6,7,7a-hexahydro-1H-indene-4-carboxyl-CoA (R13480). Catalysed by hydroxylacyl dehydrogenase: QUY26_06135; acyl-CoA dehydrogenase: QUY26_06115.
- (7aS)-7a-Methyl-1,5-dioxo-2,3,5,6,7,7a-hexahydro-1H-indene-4-carboxyl-CoA => (3R)-2-(2-carboxyethyl)-3-methyl-6-oxocyclohex-1-ene-1-carboxyl-CoA. (7aS)-7a-Methyl-1,5-dioxo-2,3,5,6,7,7a-hexahydro-1H-indene-4-carboxyl-CoA + H2O <=> (3R)-2-(2-carboxyethyl)-3-methyl-6-oxocyclohex-1-ene-1-carboxyl-CoA (R13481, EC 4.1.-.-). Catalysed by HIEC-CoA hydrolase: QUY26_06100.
- (3R)-2-(2-carboxyethyl)-3-methyl-6-oxocyclohex-1-ene-1-carboxyl-CoA => 9-Carboxy-6-methyl-3,7-dioxononanoyl-CoA. (3R)-2-(2-carboxyethyl)-3-methyl-6-oxocyclohex-1-ene-1-carboxyl-CoA + H2O <=> 9-Carboxy-6-methyl-3,7-dioxononanoyl-CoA (R13482, EC 4.1.-.-). Catalysed by COCHEA-CoA hydrolase alpha subunit: QUY26_06105; COCHEA-CoA hydrolase beta subunit: QUY26_06110.
- 9-Carboxy-6-methyl-3,7-dioxononanoyl-CoA => Acetyl-CoA + 7-Carboxy-4-methyl-5-oxoheptanoyl-CoA. 9-Carboxy-6-methyl-3,7-dioxononanoyl-CoA + CoA <=> 7-Carboxy-4-methyl-5-oxoheptanoyl-CoA + Acetyl-CoA (R13483, EC 2.3.1.16). Catalysed by acetyl-CoA acyltransferase: QUY26_06125, QUY26_08435, QUY26_28320, QUY26_28475.
- 7-Carboxy-4-methyl-5-oxoheptanoyl-CoA => (2E)-7-Carboxy-4-methyl-5-oxohept-2-enoyl-CoA. 7-Carboxy-4-methyl-5-oxoheptanoyl-CoA + Acceptor <=> (2E)-7-Carboxy-4-methyl-5-oxohept-2-enoyl-CoA + Reduced acceptor (R13484, EC 1.3.99.-). Catalysed by acyl-CoA dehydrogenase: QUY26_06140; acyl-CoA dehydrogenase: QUY26_06145.
- Delta4-Dafachronic acid => (25S)-3-Oxocholest-4-en-26-oyl-CoA. ATP + Delta4-Dafachronic acid + CoA <=> AMP + Diphosphate + (25S)-3-Oxocholest-4-en-26-oyl-CoA (R10770, EC 6.2.1.42). Catalysed by 3-oxocholest-4-en-26-oate---CoA ligase: QUY26_36925.
- (25S)-3-Oxocholest-4-en-26-oyl-CoA => 3-Oxocholest-4,24-dien-26-oyl-CoA. (25S)-3-Oxocholest-4-en-26-oyl-CoA + Acceptor <=> 3-Oxocholest-4,24-dien-26-oyl-CoA + Reduced acceptor (R13463, EC 1.3.99.-). Catalysed by 3-oxocholest-4-en-26-oyl-CoA dehydrogenase alpha subunit: QUY26_20135, QUY26_36795; 3-oxocholest-4-en-26-oyl-CoA dehydrogenase beta subunit: QUY26_19050, QUY26_20145.
- (25R)-3-Oxocholest-4-en-26-oate => (25R)-3-Oxocholest-4-en-26-oyl-CoA. (25R)-3-Oxocholest-4-en-26-oate + ATP + CoA <=> (25R)-3-Oxocholest-4-en-26-oyl-CoA + AMP + Diphosphate (R13461, EC 6.2.1.42). Catalysed by 3-oxocholest-4-en-26-oate---CoA ligase: QUY26_36925.
- (25R)-3-Oxocholest-4-en-26-oyl-CoA <=> (25S)-3-Oxocholest-4-en-26-oyl-CoA (R13462, EC 5.1.99.4). Catalysed by alpha-methylacyl-CoA racemase: QUY26_05925.
- 3,24-Dioxocholest-4-en-26-oyl-CoA => Propanoyl-CoA + 3-Oxochol-4-en-24-oyl-CoA. 3,24-Dioxocholest-4-en-26-oyl-CoA + CoA <=> 3-Oxochol-4-en-24-oyl-CoA + Propanoyl-CoA (R13467, EC 2.3.1.16). Catalysed by acetyl-CoA acyltransferase: QUY26_06125, QUY26_08435, QUY26_28320, QUY26_28475.
- 3-Oxochol-4,22-dien-24-oyl-CoA => (22S)-Hydroxy-3-oxochol-4-en-24-oyl-CoA. 3-Oxochol-4,22-dien-24-oyl-CoA + H2O <=> (22S)-Hydroxy-3-oxochol-4-en-24-oyl-CoA (R13469). Catalysed by 3-oxochol-4,22-dien-24-oyl-CoA hydratase (S-form): QUY26_28495.
- (22S)-Hydroxy-3-oxochol-4-en-24-oyl-CoA => 3,22-Dioxochol-4-en-24-oyl-CoA. (22S)-Hydroxy-3-oxochol-4-en-24-oyl-CoA + NAD+ <=> 3,22-Dioxochol-4-en-24-oyl-CoA + NADH + H+ (R13470, EC 1.1.1.-). Catalysed by (22S)-hydroxy-3-oxochol-4-en-24-oyl-CoA dehydrogenase: QUY26_28505.
- 3,22-Dioxochol-4-en-24-oyl-CoA => Acetyl-CoA + 3-Oxopregnene-20-carboxyl-CoA. 3,22-Dioxochol-4-en-24-oyl-CoA + CoA <=> 3-Oxopregnene-20-carboxyl-CoA + Acetyl-CoA (R13471, EC 2.3.1.16). Catalysed by acetyl-CoA acyltransferase: QUY26_06125, QUY26_08435, QUY26_28320, QUY26_28475.
- 3-Oxo-4,17-pregnadiene-20-carboxyl-CoA => 17-Hydroxy-3-oxo-4-pregnene-20-carboxyl-CoA. 3-Oxo-4,17-pregnadiene-20-carboxyl-CoA + H2O <=> 17-Hydroxy-3-oxo-4-pregnene-20-carboxyl-CoA (R13473, EC 4.2.1.-). Catalysed by 3-oxo-4,17-pregnadiene-20-carboxyl-CoA hydratase alpha subunit: QUY26_20140; 3-oxo-4,17-pregnadiene-20-carboxyl-CoA hydratase beta subunit: QUY26_20150.
- 17-Hydroxy-3-oxo-4-pregnene-20-carboxyl-CoA => Propanoyl-CoA + Androstenedione. 17-Hydroxy-3-oxo-4-pregnene-20-carboxyl-CoA <=> Androstenedione + Propanoyl-CoA (R13474, EC 4.1.3.-). Catalysed by 17-hydroxy-3-oxo-4-pregnene-20-carboxyl-CoA lyase: QUY26_20155.

Name of this pathway: Steroid degradation - Streptomyces flavofungini
KEGG pathway sfp00984
Class: Metabolism > Xenobiotics biodegradation and metabolism
